Biotin biosynthesis in Aurantimicrobium minutum KNC

Genome GCF_002355535.1 (Actinomycetota); 4 of 8 orthologous groups present.

- UbiE, Ubiquinone/menaquinone biosynthesis C-methylase UbiE/MenG (COG2226): AUMI_RS00925 (WP_096380300.1, 442 aa), AUMI_RS07620 (WP_096383127.1, 235 aa)
- CypX, Cytochrome P450 (COG2124; EC 1.14.14.46): AUMI_RS00030 (WP_096379968.1, 412 aa), AUMI_RS04915 (WP_096381972.1, 408 aa)
  a C2-C8-saturated long-chain fatty acyl-[ACP] + 2 reduced [flavodoxin] + 3 O2 = 6-carboxyhexanoyl-[ACP] + a fatty aldehyde + 2 oxidized [flavodoxin] + 3 H2O + 3 H(+)
- BioA, Adenosylmethionine-8-amino-7-oxononanoate aminotransferase (COG0161; EC 2.6.1.62): AUMI_RS04510 (WP_231951874.1, 439 aa)
  (8S)-8-amino-7-oxononanoate + S-adenosyl-L-methionine = S-adenosyl-4-methylsulfanyl-2-oxobutanoate + (7R,8S)-7,8-diammoniononanoate
- BirA2, Biotin-protein ligase (COG0340; EC 6.3.4.15): AUMI_RS00595 (WP_231951760.1, 276 aa)
  biotin + L-lysyl-[protein] + ATP = N(6)-biotinyl-L-lysyl-[protein] + AMP + diphosphate + H(+)
Not found in this genome: BioW (COG1424), BioF (COG0156), BioD (COG0132), BioB (COG0502)
